Ribosome 50S subunit in Halolamina sp. CBA1230

Genome GCF_002025255.2 (Euryarchaeota); 18 of 33 orthologous groups present.

- RplA, Ribosomal protein L1 (COG0081): B4589_RS05380 (WP_079233308.1, 212 aa)
- RplB, Ribosomal protein L2 (COG0090): B4589_RS04230 (WP_079233100.1, 242 aa)
- RplC, Ribosomal protein L3 (COG0087): B4589_RS04215 (WP_079233097.1, 338 aa)
- RplD, Ribosomal protein L4 (COG0088): B4589_RS04220 (WP_079233098.1, 248 aa)
- RplE, Ribosomal protein L5 (COG0094): B4589_RS04280 (WP_079235164.1, 174 aa)
- RplF, Ribosomal protein L6P/L9E (COG0097): B4589_RS04295 (WP_079233111.1, 178 aa)
- RplJ, Ribosomal protein L10 (COG0244): B4589_RS05385 (WP_079233309.1, 349 aa)
- RplK, Ribosomal protein L11 (COG0080): B4589_RS07535 (WP_079233686.1, 159 aa)
- RplM, Ribosomal protein L13 (COG0102): B4589_RS04930 (WP_079233227.1, 145 aa)
- RplN, Ribosomal protein L14 (COG0093): B4589_RS04265 (WP_079233107.1, 132 aa)
- RplO, Ribosomal protein L15 (COG0200): B4589_RS04325 (WP_079233117.1, 165 aa)
- RplP, Ribosomal protein L16/L10AE (COG0197): B4589_RS12345 (WP_079234552.1, 176 aa)
- RplR, Ribosomal protein L18 (COG0256): B4589_RS04310 (WP_079233114.1, 185 aa)
- RplV, Ribosomal protein L22 (COG0091): B4589_RS04240 (WP_079233102.1, 155 aa)
- RplW, Ribosomal protein L23 (COG0089): B4589_RS04225 (WP_079233099.1, 84 aa)
- RplX, Ribosomal protein L24 (COG0198): B4589_RS04270 (WP_079233108.1, 118 aa)
- RpmC, Ribosomal protein L29 (COG0255): B4589_RS04250 (WP_079233104.1, 80 aa)
- RpmD, Ribosomal protein L30/L7E (COG1841): B4589_RS04320 (WP_079233116.1, 152 aa)
Not found in this genome: RplI (COG0359), RplL (COG0222), RplQ (COG0203), RplS (COG0335), RplT (COG0292), RplU (COG0261), RplY (COG1825), RpmA (COG0211), RpmB (COG0227), RpmE (COG0254), RpmF (COG0333), RpmG (COG0267), RpmH (COG0230), RpmI (COG0291), RpmJ (COG0257)
